# Kcnk15
Organism: Rattus norvegicus (translated from human by orthology)
Evidence: text mining, prediction, high-throughput screens or automatic expansion of pathway diagrams; not curated as such by hand
Identifier: Q8R5I0
Protein name: Potassium channel subfamily K member 15

Text-mined or predicted regulation:
1. Transcription factors without a cited paper, each regulates transcription of Kcnk15: A0A8I5ZMQ8, Egr1, Ets1, Fos, Gata3, Hnf4a, Tal1, Tfap2c [PAZAR, DoRothEA confidence D]; A6HTZ6, Mnt, Nfya, Nfyb, Six5, Usf2, Znf143 [ReMap, DoRothEA confidence D]